MapMan bin: Lipid metabolism > lipid degradation > fatty acid degradation > auxiliary degradation activities > acyl-CoA thioesterase
Species: Quercus lobata
Database: MapMan bin assignment (PLAZA 5.0)
Identifier: 5.7.3.5.4
Parent bin: Lipid metabolism > lipid degradation > fatty acid degradation > auxiliary degradation activities

Genes assigned to this bin (1):
- LOC115990328 (acyl-acyl carrier protein thioesterase ATL3, chloroplastic-like)
